Escherichia coli TUM18781

Carbohydrate-active enzymes of this genome, by CAZy family (locus or protein name [GenBank protein]).
Taxonomy ID: 562
Lineage: cellular organisms; Bacteria; Pseudomonadati; Pseudomonadota; Gammaproteobacteria; Enterobacterales; Enterobacteriaceae; Escherichia
Glycoside Hydrolases (GH) in 49 proteins; GlycosylTransferases (GT) in 42 proteins; Carbohydrate Esterases (CE) in 5 proteins; Carbohydrate-Binding Modules (CBM) in 8 proteins

GH1 (4): TUM18781_26760 (CelA) [BCG42657.1]; TUM18781_04670 (BglB) [BCG40448.1]; TUM18781_12840 (BglA) [BCG41265.1]; TUM18781_15120 (AscB) [BCG41493.1]
GH2 (3): TUM18781_25650 (UidA) [BCG42546.1]; TUM18781_11000 (EbgA) [BCG41081.1]; TUM18781_37570 (LacZ) [BCG43738.1]
GH3 (2): TUM18781_20140 [BCG41995.1]; TUM18781_30530 (NagZ) [BCG43034.1]
GH4 (3): TUM18781_05060 (GlvG) (fragment) [BCG40487.1]; TUM18781_00850 [BCG40066.1]; TUM18781_24490 [BCG42430.1]
GH8 (1): TUM18781_06680 [BCG40649.1]
GH13 (4): TUM18781_22590 (AmyA) [BCG42240.1]; TUM18781_28700 [BCG42851.1]; TUM18781_06220 (MalS) [BCG40603.1]; TUM18781_41610 [BCG44142.1]
GH23 (4): TUM18781_38460 (SlT) [BCG43827.1]; TUM18781_12170 (MltC) [BCG41198.1]; TUM18781_16290 (MltF) [BCG41610.1]; TUM18781_29860 (EmtA) [BCG42967.1]
GH23+CBM50+CBM50 (1): TUM18781_40600 (MltD) [BCG44041.1]
GH24 (1): TUM18781_26260 (RrrQ) [BCG42607.1]
GH25 (1): TUM18781_20430 [BCG42024.1]
GH31 (2): TUM18781_05310 [BCG40512.1]; TUM18781_03200 (YihQ) [BCG40301.1]
GH32 (1): TUM18781_18110 [BCG41792.1]
GH37 (2): TUM18781_06800 (TreF) [BCG40661.1]; TUM18781_29820 (TreA) [BCG42963.1]
GH38 (1): TUM18781_34150 [BCG43396.1]
GH63 (1): TUM18781_10960 [BCG41077.1]
GH65 (1): TUM18781_28630 [BCG42844.1]
GH73 (1): TUM18781_30780 (FlgJ) [BCG43059.1]
GH77 (1): TUM18781_07860 (MalQ) [BCG40767.1]
GH102 (1): TUM18781_14090 (MltA) [BCG41390.1]
GH103 (1): TUM18781_15270 (MltB) [BCG41508.1]
GH104 (2): TUM18781_42770 (R) [BCG44258.1]; TUM18781_20780 [BCG42059.1]
GH186 (2): TUM18781_31090 (MdoG) [BCG43090.1]; TUM18781_27900 (MdoD) [BCG42771.1]
GHnc (5): TUM18781_15650 (fragment) [BCG41546.1]; TUM18781_44010 [BCG44382.1]; TUM18781_13400 (fragment) [BCG41321.1]; TUM18781_06230 [BCG40604.1]; TUM18781_30630 (YceG) [BCG43044.1]
GT2 (10): TUM18781_06660 (BcsA) [BCG40647.1]; TUM18781_31320 (PgaC) [BCG43113.1]; TUM18781_21430 [BCG42124.1]; TUM18781_19030 (ArnC) [BCG41884.1]; TUM18781_31080 (MdoH) [BCG43089.1]; TUM18781_21240 [BCG42105.1]; TUM18781_21500 (WbyL) [BCG42131.1]; TUM18781_37410 (YaiP) [BCG43722.1]; TUM18781_21280 [BCG42109.1]; TUM18781_05700 (YibD) [BCG40551.1]
GT2+GT25 (1): TUM18781_42130 [BCG44194.1]
GT4 (6): TUM18781_21450 [BCG42126.1]; TUM18781_21330 [BCG42114.1]; TUM18781_05570 [BCG40538.1]; TUM18781_21390 (WcaL) [BCG42120.1]; TUM18781_21260 [BCG42107.1]; TUM18781_05620 [BCG40543.1]
GT5 (1): TUM18781_07720 (GlgA) [BCG40753.1]
GT8 (2): TUM18781_05590 [BCG40540.1]; TUM18781_05610 [BCG40542.1]
GT9 (3): TUM18781_05640 [BCG40545.1]; TUM18781_05650 (RfaF) [BCG40546.1]; TUM18781_05560 (fragment) [BCG40537.1]
GT19 (1): TUM18781_40350 (LpxB) [BCG44016.1]
GT20 (1): TUM18781_22870 (OtsA) [BCG42268.1]
GT26 (1): TUM18781_03990 (WecG) [BCG40380.1]
GT28 (1): TUM18781_39460 (MurG) [BCG43927.1]
GT30 (1): TUM18781_05550 [BCG40536.1]
GT35 (2): TUM18781_07850 (MalP) [BCG40766.1]; TUM18781_07730 (GlgP) [BCG40754.1]
GT51 (4): TUM18781_40040 (MrcB) [BCG43985.1]; TUM18781_09670 (MtgA) [BCG40948.1]; TUM18781_08080 (MrcA) [BCG40789.1]; TUM18781_16680 [BCG41649.1]
GT56 (1): TUM18781_04010 (WecF) [BCG40382.1]
GT83 (1): TUM18781_19000 (ArnT) [BCG41881.1]
GT119 (2): TUM18781_34980 (MrdB) [BCG43479.1]; TUM18781_39450 (FtsW) [BCG43926.1]
GT120 (1): TUM18781_04000 (WzyE) [BCG40381.1]
GT121 (1): TUM18781_05630 [BCG40544.1]
GTnc (1): TUM18781_35740 (NfrB) [BCG43555.1]
CE4+GH153 (1): TUM18781_31310 (PgaB) [BCG43112.1]
CE8 (1): TUM18781_33810 (YbhC) [BCG43362.1]
CE9 (2): TUM18781_10390 [BCG41020.1]; TUM18781_34660 (NagA) [BCG43447.1]
CE11 (1): TUM18781_39520 (LpxC) [BCG43933.1]
CBM34+GH13 (1): TUM18781_37060 [BCG43687.1]
CBM48+GH13 (2): TUM18781_07700 (GlgX) [BCG40751.1]; TUM18781_07690 (GlgB) [BCG40750.1]
CBM50 (4): TUM18781_14820 (NlpD) [BCG41463.1]; TUM18781_13190 [BCG41300.1]; TUM18781_23270 (YebA) [BCG42308.1]; TUM18781_15570 [BCG41538.1]